# Oxidative phosphorylation - Peribacillus muralis
KEGG pathway bmur00190
Organism: Peribacillus muralis (Prokaryotes > Bacteria > Bacilli > Peribacillus)
Derived from the reference map by orthology, which does not show that the pathway is active here.
Class: Metabolism > Energy metabolism

[Reactions]
- Succinate + Quinone => Fumarate + Hydroquinone. Quinone + Succinate <=> Hydroquinone + Fumarate (R02164, EC 1.3.5.1). Catalysed by succinate dehydrogenase flavoprotein subunit: ABE28_016665; succinate dehydrogenase iron-sulfur subunit: ABE28_016660; succinate dehydrogenase cytochrome b subunit: ABE28_016670.
- Ubiquinone + NADH + H+ => Ubiquinol + NAD+. Ubiquinone + NADH + H+ + 4 H+ <=> Ubiquinol + NAD+ + 4 H+ (R11945, EC 7.1.1.2). Catalysed by NADH-quinone oxidoreductase subunit A: ABE28_022820; NADH-quinone oxidoreductase subunit B: ABE28_022815; NADH-quinone oxidoreductase subunit C: ABE28_022810; NADH-quinone oxidoreductase subunit D: ABE28_022805; NADH-quinone oxidoreductase subunit H: ABE28_022800; NADH-quinone oxidoreductase subunit I: ABE28_022795; NADH-quinone oxidoreductase subunit J: ABE28_022790; NADH-quinone oxidoreductase subunit K: ABE28_022785; NADH-quinone oxidoreductase subunit L: ABE28_022780; NADH-quinone oxidoreductase subunit M: ABE28_022775; NADH-quinone oxidoreductase subunit N: ABE28_022770.

[Other genes on the map]
- ABE28_008695: pyridine nucleotide-disulfide oxidoreductase [K03885; EC 1.6.5.9]
- ABE28_009780: pyridine nucleotide-disulfide oxidoreductase [K03885; EC 1.6.5.9]
- ABE28_021565: NADH dehydrogenase [K03885; EC 1.6.5.9]
- ABE28_021595: NADH dehydrogenase [K03885; EC 1.6.5.9]
- ABE28_018155: hypothetical protein [K03885; EC 1.6.5.9]
- ABE28_019895: pyridine nucleotide-disulfide oxidoreductase [K03885; EC 1.6.5.9]
- ABE28_014210: menaquinol-cytochrome C reductase [K03886; EC 7.1.1.8]
- ABE28_014205: cytochrome b6 [K03887; EC 7.1.1.8]
- ABE28_014200: cytochrome C oxidase Cbb3 [K03888; EC 7.1.1.8]
- ABE28_007305: protoheme IX farnesyltransferase [K02257; EC 2.5.1.141]
- ABE28_007325: cytochrome c oxidase subunit IVB [K02277; EC 7.1.1.9]
- ABE28_007320: cytochrome B oxidoreductase [K02276; EC 7.1.1.9]
- ABE28_007315: cytochrome c oxidase subunit I [K02274; EC 7.1.1.9]
- ABE28_007310: cytochrome c oxidase subunit II [K02275; EC 7.1.1.9]
- ABE28_007300: heme A synthase [K02259; EC 1.17.99.9]
- ABE28_002315: cytochrome aa3 quinol oxidase subunit IV [K02829; EC 7.1.1.5]
- ABE28_019720: cytochrome aa3 quinol oxidase subunit IV [K02829; EC 7.1.1.5]
- ABE28_002320: cytochrome aa3 quinol oxidase subunit III [K02828; EC 7.1.1.5]
- ABE28_019725: cytochrome aa3 quinol oxidase subunit III [K02828; EC 7.1.1.5]
- ABE28_002325: cytochrome aa3 quinol oxidase subunit I [K02827; EC 7.1.1.5]
- ABE28_019730: cytochrome aa3 quinol oxidase subunit I [K02827; EC 7.1.1.5]
- ABE28_002330: cytochrome aa3 quinol oxidase subunit II [K02826; EC 7.1.1.5]
- ABE28_019735: cytochrome aa3 quinol oxidase subunit II [K02826; EC 7.1.1.5]
- ABE28_010955: cytochrome D ubiquinol oxidase subunit I [K00425; EC 7.1.1.7]
- ABE28_010960: hypothetical protein [K00426; EC 7.1.1.7]
- ABE28_022840: F0F1 ATP synthase subunit alpha [K02111; EC 7.1.2.2, 7.2.2.1]
- ABE28_022830: F0F1 ATP synthase subunit beta [K02112; EC 7.1.2.2, 7.2.2.1]
- ABE28_022835: F0F1 ATP synthase subunit gamma [K02115]
- ABE28_022845: F0F1 ATP synthase subunit delta [K02113]
- ABE28_022825: F0F1 ATP synthase subunit epsilon [K02114]
- ABE28_022860: F0F1 ATP synthase subunit A [K02108]
- ABE28_022850: ATP synthase F0 subunit B [K02109]
- ABE28_022855: F0F1 ATP synthase subunit C [K02110]
- ABE28_005225: manganese-dependent inorganic pyrophosphatase [K15986; EC 3.6.1.1]
- ABE28_022270: pyrophosphatase [K06019; EC 3.6.1.1]

[Modules complete in this genome]
- Cytochrome bc1 complex respiratory unit (M00151)
- Cytochrome c oxidase, prokaryotes (M00155)
- Cytochrome aa3-600 menaquinol oxidase (M00416)
- F-type ATPase, prokaryotes and chloroplasts (M00157)
